A KEGG organism pathway
Organism: Vreelandella titanicae (Prokaryotes > Bacteria > other Gammaproteobacteria > Vreelandella)
Genes are placed on KEGG's reference pathway by orthology. The organism may not use every step.
Only part of this genome's gene assignments is listed here.

## Reaction sequence 1
Step 1: Acetyl-CoA + Oxaloacetate <=> Citrate. Citrate + CoA <=> Acetyl-CoA + H2O + Oxaloacetate (R00351, EC 2.3.3.1, 2.3.3.5). Catalysed by citrate synthase: gltA (HZS52_21995); 2-methylcitrate synthase: prpC (HZS52_13810).
Step 2: Citrate <=> Isocitrate. Citrate <=> cis-Aconitate + H2O (R01325, EC 4.2.1.3). Catalysed by aconitate hydratase: acnA (HZS52_09590); aconitate hydratase 2 / 2-methylisocitrate dehydratase: acnB (HZS52_15905). Then: Isocitrate <=> cis-Aconitate + H2O (R01900, EC 4.2.1.3). Catalysed by aconitate hydratase: acnA; aconitate hydratase 2 / 2-methylisocitrate dehydratase: acnB. Alternatively: Citrate <=> Isocitrate (R01324, EC 4.2.1.3). Catalysed by aconitate hydratase: acnA; aconitate hydratase 2 / 2-methylisocitrate dehydratase: acnB.
Step 3: Isocitrate => 2-Oxoglutarate. Isocitrate + NADP+ <=> Oxalosuccinate + NADPH + H+ (R01899, EC 1.1.1.42). Catalysed by isocitrate dehydrogenase: HZS52_21725. Then: Oxalosuccinate <=> 2-Oxoglutarate + CO2 (R00268, EC 1.1.1.42). Catalysed by isocitrate dehydrogenase: HZS52_21725. Alternatively: Isocitrate + NADP+ <=> 2-Oxoglutarate + CO2 + NADPH + H+ (R00267, EC 1.1.1.42). Catalysed by isocitrate dehydrogenase: HZS52_21725. Alternatively: Isocitrate + NAD+ <=> 2-Oxoglutarate + CO2 + NADH + H+ (R00709, EC 1.1.1.41). Catalysed by isocitrate dehydrogenase (NAD+): HZS52_11035.
Step 4: 2-Oxoglutarate + Enzyme N6-(lipoyl)lysine => [Dihydrolipoyllysine-residue succinyltransferase] S-succinyldihydrolipoyllysine. 2-Oxoglutarate + Thiamin diphosphate <=> 3-Carboxy-1-hydroxypropyl-ThPP + CO2 (R00621, EC 1.2.4.2). Catalysed by 2-oxoglutarate dehydrogenase E1 component: HZS52_21970. Then: 3-Carboxy-1-hydroxypropyl-ThPP + Enzyme N6-(lipoyl)lysine <=> [Dihydrolipoyllysine-residue succinyltransferase] S-succinyldihydrolipoyllysine + Thiamin diphosphate (R03316, EC 1.2.4.2). Catalysed by 2-oxoglutarate dehydrogenase E1 component: HZS52_21970. Alternatively: 2-Oxoglutarate + Enzyme N6-(lipoyl)lysine <=> [Dihydrolipoyllysine-residue succinyltransferase] S-succinyldihydrolipoyllysine + CO2 (R01700, EC 1.2.4.2). Catalysed by 2-oxoglutarate dehydrogenase E1 component: HZS52_21970.
Step 5: [Dihydrolipoyllysine-residue succinyltransferase] S-succinyldihydrolipoyllysine <=> Succinyl-CoA + Enzyme N6-(dihydrolipoyl)lysine. Succinyl-CoA + Enzyme N6-(dihydrolipoyl)lysine <=> CoA + [Dihydrolipoyllysine-residue succinyltransferase] S-succinyldihydrolipoyllysine (R02570, EC 2.3.1.61). Catalysed by 2-oxoglutarate dehydrogenase E2 component (dihydrolipoamide succinyltransferase): odhB (HZS52_21965).
Step 6: Enzyme N6-(dihydrolipoyl)lysine <=> Enzyme N6-(lipoyl)lysine. Enzyme N6-(dihydrolipoyl)lysine + NAD+ <=> Enzyme N6-(lipoyl)lysine + NADH + H+ (R07618, EC 1.8.1.4). Catalysed by dihydrolipoyl dehydrogenase: lpdA (HZS52_21960).
Step 7: Succinyl-CoA <=> Succinate. ATP + Succinate + CoA <=> ADP + Orthophosphate + Succinyl-CoA (R00405, EC 6.2.1.5). Catalysed by succinyl-CoA synthetase alpha subunit: sucD (HZS52_21950); succinyl-CoA synthetase beta subunit: sucC (HZS52_21955).
Step 8: Succinate <=> Fumarate. Quinone + Succinate <=> Hydroquinone + Fumarate (R02164, EC 1.3.5.1). Catalysed by succinate dehydrogenase flavoprotein subunit: HZS52_21980; succinate dehydrogenase iron-sulfur subunit: HZS52_21975; succinate dehydrogenase cytochrome b subunit: sdhC (HZS52_21990); succinate dehydrogenase membrane anchor subunit: sdhD (HZS52_21985).
Step 9: Fumarate <=> (S)-Malate. (S)-Malate <=> Fumarate + H2O (R01082, EC 4.2.1.2). Catalysed by fumarate hydratase, class I: HZS52_17045; fumarate hydratase, class II: HZS52_15750.
Step 10: (S)-Malate <=> Oxaloacetate. (S)-Malate + NAD+ <=> Oxaloacetate + NADH + H+ (R00342, EC 1.1.1.37). Catalysed by malate dehydrogenase: HZS52_20680.

## Reaction sequence 2
Step 1: Pyruvate + Thiamin diphosphate => 2-(alpha-Hydroxyethyl)thiamine diphosphate. Pyruvate + Thiamin diphosphate <=> 2-(alpha-Hydroxyethyl)thiamine diphosphate + CO2 (R00014, EC 1.2.4.1). Catalysed by pyruvate dehydrogenase E1 component: aceE (HZS52_10325).
Step 2: 2-(alpha-Hydroxyethyl)thiamine diphosphate + Enzyme N6-(lipoyl)lysine <=> [Dihydrolipoyllysine-residue acetyltransferase] S-acetyldihydrolipoyllysine + Thiamin diphosphate (R03270, EC 1.2.4.1). Catalysed by pyruvate dehydrogenase E1 component: aceE.
Step 3: [Dihydrolipoyllysine-residue acetyltransferase] S-acetyldihydrolipoyllysine <=> Acetyl-CoA + Enzyme N6-(dihydrolipoyl)lysine. Acetyl-CoA + Enzyme N6-(dihydrolipoyl)lysine <=> CoA + [Dihydrolipoyllysine-residue acetyltransferase] S-acetyldihydrolipoyllysine (R02569, EC 2.3.1.12). Catalysed by pyruvate dehydrogenase E2 component (dihydrolipoyllysine-residue acetyltransferase): aceF (HZS52_10330).
Alternative to steps 1-3: Pyruvate => Acetyl-CoA. Pyruvate + CoA + NAD+ <=> Acetyl-CoA + CO2 + NADH + H+ (R00209, EC 1.2.1.104). Catalysed by pyruvate dehydrogenase E1 component: aceE; dihydrolipoyl dehydrogenase: lpdA; pyruvate dehydrogenase E2 component (dihydrolipoyllysine-residue acetyltransferase): aceF.
Step 4: Enzyme N6-(dihydrolipoyl)lysine <=> Enzyme N6-(lipoyl)lysine. Reaction R07618 (lpdA), as in step 6 of reaction sequence 1.

## Further reactions
Oxaloacetate => Phosphoenolpyruvate. ATP + Oxaloacetate <=> ADP + Phosphoenolpyruvate + CO2 (R00341, EC 4.1.1.49). Catalysed by phosphoenolpyruvate carboxykinase (ATP): HZS52_20805.

This pathway is Citrate cycle (TCA cycle) - Vreelandella titanicae.
KEGG pathway htt00020
Class: Metabolism > Carbohydrate metabolism

## Modules complete in this genome
Citrate cycle, first carbon oxidation, oxaloacetate => 2-oxoglutarate (M00010)
Citrate cycle, second carbon oxidation, 2-oxoglutarate => oxaloacetate (M00011)
Citrate cycle (TCA cycle, Krebs cycle) (M00009)
Pyruvate oxidation, pyruvate => acetyl-CoA (M00307)
Methylcitrate cycle (M00982)
